# Glycerophospholipid metabolism - Methylomonas paludis
KEGG pathway mpad00564
Organism: Methylomonas paludis (Prokaryotes > Bacteria > other Gammaproteobacteria > Methylomonas)
Projected from a reference pathway through KEGG orthologs, so not all of it need apply to this organism.
Class: Metabolism > Lipid metabolism

## Reactions
* 1,2-Diacyl-sn-glycerol => Phosphatidate. ATP + 1,2-Diacyl-sn-glycerol <=> ADP + Phosphatidate (R02240, EC 2.7.1.107). Catalysed by diacylglycerol kinase (ATP): KEF85_02055.
* Phosphatidylcholine => Choline phosphate + 1,2-Diacyl-sn-glycerol. Phosphatidylcholine + H2O <=> 1,2-Diacyl-sn-glycerol + Choline phosphate (R01312, EC 3.1.4.3). Catalysed by phospholipase C: KEF85_06780.
* sn-Glycerol 3-phosphate <=> Glycerone phosphate. sn-Glycerol 3-phosphate + NAD+ <=> Glycerone phosphate + NADH + H+ (R00842, EC 1.1.1.94). Catalysed by glycerol-3-phosphate dehydrogenase (NAD(P)+): KEF85_00555.
* 1-Acyl-sn-glycerol 3-phosphate => Phosphatidate. Phosphatidate + CoA <=> 1-Acyl-sn-glycerol 3-phosphate + Acyl-CoA (R02241, EC 2.3.1.51). Catalysed by 1-acyl-sn-glycerol-3-phosphate acyltransferase: KEF85_16305.
* sn-Glycerol 3-phosphate <=> Glycerone phosphate. sn-Glycerol 3-phosphate + NADP+ <=> Glycerone phosphate + NADPH + H+ (R00844, EC 1.1.1.94). Catalysed by glycerol-3-phosphate dehydrogenase (NAD(P)+): KEF85_00555.
* sn-Glycerol 3-phosphate => 1-Acyl-sn-glycerol 3-phosphate. Acyl phosphate + sn-Glycerol 3-phosphate <=> 1-Acyl-sn-glycerol 3-phosphate + Orthophosphate (R12241, EC 2.3.1.275). Catalysed by acyl phosphate:glycerol-3-phosphate acyltransferase: plsY (KEF85_14085).
* Phosphatidylethanolamine => Ethanolamine phosphate + 1,2-Diacyl-sn-glycerol. Phosphatidylethanolamine + H2O <=> 1,2-Diacyl-sn-glycerol + Ethanolamine phosphate (R02052, EC 3.1.4.3). Catalysed by phospholipase C: KEF85_06780.
* Phosphatidylglycerol => 1,2-Diacyl-sn-glycerol + 1,2-Diacyl-sn-glycerol. Phosphatidylglycerol + H2O <=> 1,2-Diacyl-sn-glycerol + sn-Glycerol 3-phosphate (R02027, EC 3.1.4.3). Catalysed by phospholipase C: KEF85_06780.

## Modules complete in this genome
* Phosphatidylethanolamine (PE) biosynthesis, PA => PS => PE (M00093)
